Pathway: Toll-like receptor signaling pathway - Eurypyga helias (sunbittern)
KEGG pathway ehs04620
Organism: Eurypyga helias (sunbittern) (Eukaryotes > Animals > Birds > other Neoaves)
The steps and any description are KEGG's general ones. This genome's genes are matched to them by orthology.
Class: Organismal Systems > Immune system

Specific families of pattern recognition receptors are responsible for detecting microbial pathogens and generating innate immune responses. Toll-like receptors (TLRs) are membrane-bound receptors identified as homologs of Toll in Drosophila. Mammalian TLRs are expressed on innate immune cells, such as macrophages and dendritic cells, and respond to the membrane components of Gram-positive or Gram-negative bacteria. Pathogen recognition by TLRs provokes rapid activation of innate immunity by inducing production of proinflammatory cytokines and upregulation of costimulatory molecules. TLR signaling pathways are separated into two groups: a MyD88-dependent pathway that leads to the production of proinflammatory cytokines with quick activation of NF-{kappa}B and MAPK, and a MyD88-independent pathway associated with the induction of IFN-beta and IFN-inducible genes, and maturation of dendritic cells with slow activation of NF-{kappa}B and MAPK.

[Interactions and regulation (reference wiring, genes placed by orthology)]
- 104502785 [TLR1] binds TLR2.
- TLR2 activates 104507563 [RAC1] and the complex of TOLLIP + TIRAP.
- 104507563 [RAC1] activates PIK3CD group (PIK3CD, PIK3CA, PIK3R1, PIK3R3, PIK3R2).
- PIK3CD group indirectly activates 104509446 [AKT].
- 104509446 [AKT] indirectly activates NFKB1.
- NFKB1 induces expression of 104509934 [IL1B], IL6, IL12A/IL12B, 104510207 [IL8] group (104510207 [IL8], 104510208 [IL8], 104510209 [IL8], 104510464 [IL8]), CCL5 and 104506242 [CCL4]/104506243 [CCL4].
- LY96 binds TLR4.
- TLR4 activates TICAM2.
- TICAM2 activates TICAM1.
- TICAM1 activates TRAF3 and the complex of TRAF6 + RIPK1.
- The complex of TRAF6 + RIPK1 activates MAP3K7.
- MAP3K7 activates IKBKB, 104511600 [MAP2K3]/104510601 [MAP2K6] and 104504434 [MAP2K4] by phosphorylation.
- IKBKB phosphorylates ANKRD7.
- ANKRD7 inhibits NFKB1.
- 104504434 [MAP2K4] phosphorylates MAPK9/104509339 [JNK].
- MAPK9/104509339 [JNK] phosphorylates JUN.
- JUN induces expression of 104509934 [IL1B], IL6, IL12A/IL12B, 104510207 [IL8] group, CCL5 and 104506242 [CCL4]/104506243 [CCL4].
- 104511600 [MAP2K3]/104510601 [MAP2K6] phosphorylates MAPK12 group (MAPK12, MAPK13, 104503884 [P38], 104506264 [P38]).
- MAPK12 group activates JUN.
- TRAF3 activates TBK1.
- TIRAP activates TRAF6.
- TRAF6 activates MAP3K7.
- FADD activates CASP8/104504336 [CASP8].
- TAB1 binds TAB2 and MAP3K7.
- The complex of IKBKB + CHUK activates NFKB1.
- IRAK4 activates TRAF6.
- RIPK1 inhibits TRAF6.
- MAP3K8 inhibits NFKB1.
- MAP3K8 phosphorylates 104504125 [MAP2K1]/104509254 [MAP2K2].
- 104504125 [MAP2K1]/104509254 [MAP2K2] phosphorylates MAPK1.
- MAPK1 activates JUN.
- TLR3 activates TICAM1.
- IRAK4 binds TRAF6.
- 104517087 [IFNA] activates IFNAR1/IFNAR2.
- IFNAR1/IFNAR2 activates JAK1.
- JAK1 activates STAT1.
- 104511443 [IFNB] activates IFNAR1/IFNAR2.

[Genes]
- 104502785: toll-like receptor 6 [K05398]
- TLR2 (104502684): toll-like receptor 2 [K10159]
- LY96 (104507583): lymphocyte antigen 96 [K05400]
- TLR3 (104512857): toll-like receptor 3 [K05401]
- TLR4 (104513030): toll-like receptor 4 [K10160]
- TLR5 (104509523): LOW QUALITY PROTEIN: toll-like receptor 5 [K10168]
- TLR7 (104505242): toll-like receptor 7 [K05404]
- 104507563: ras-related C3 botulinum toxin substrate 1-like [K04392]
- PIK3CD (104508009): phosphatidylinositol 4,5-bisphosphate 3-kinase catalytic subunit delta isoform [K00922; EC 2.7.1.153]
- PIK3CA (104515698): LOW QUALITY PROTEIN: phosphatidylinositol 4,5-bisphosphate 3-kinase catalytic subunit alpha isoform [K00922; EC 2.7.1.153]
- PIK3R1 (104504642): phosphatidylinositol 3-kinase regulatory subunit alpha isoform X1 [K02649]
- PIK3R3 (104508880): phosphatidylinositol 3-kinase regulatory subunit gamma [K02649]
- PIK3R2 (104512091): phosphatidylinositol 3-kinase regulatory subunit beta [K02649]
- 104509446: RAC-alpha serine/threonine-protein kinase [K04456; EC 2.7.11.1]
- TOLLIP (104503857): toll-interacting protein [K05402]
- TIRAP (104507329): toll/interleukin-1 receptor domain-containing adapter protein [K05403]
- FADD (104507013): FAS-associated death domain protein [K02373]
- 104504336: caspase-8-like [K04398; EC 3.4.22.61]
- CASP8 (104514809): caspase-8 [K04398; EC 3.4.22.61]
- IRAK4 (104512393): interleukin-1 receptor-associated kinase 4 [K04733; EC 2.7.11.1]
- TRAF6 (104502487): TNF receptor-associated factor 6 [K03175; EC 2.3.2.27]
- TAB1 (104511180): TGF-beta-activated kinase 1 and MAP3K7-binding protein 1 [K04403]
- TAB2 (104508000): LOW QUALITY PROTEIN: TGF-beta-activated kinase 1 and MAP3K7-binding protein 2 [K04404]
- MAP3K7 (104513498): mitogen-activated protein kinase kinase kinase 7 isoform X1 [K04427; EC 2.7.11.25]
- CHUK (104507608): inhibitor of nuclear factor kappa-B kinase subunit alpha [K04467; EC 2.7.11.10]
- IKBKB (104514410): inhibitor of nuclear factor kappa-B kinase subunit beta [K07209; EC 2.7.11.10]
- ANKRD7 (104512375): ankyrin repeat domain-containing protein 7 [K04734]
- NFKB1 (104503468): nuclear factor NF-kappa-B p105 subunit [K02580]
- MAP3K8 (104504620): mitogen-activated protein kinase kinase kinase 8 [K04415; EC 2.7.11.25]
- 104504125: dual specificity mitogen-activated protein kinase kinase 1 [K04368; EC 2.7.12.2]
- 104509254: dual specificity mitogen-activated protein kinase kinase 2 [K04369; EC 2.7.12.2]
- MAPK1 (104516204): mitogen-activated protein kinase 1 [K04371; EC 2.7.11.24]
- 104511600: dual specificity mitogen-activated protein kinase kinase 3 [K04432; EC 2.7.12.2]
- 104510601: LOW QUALITY PROTEIN: dual specificity mitogen-activated protein kinase kinase 6-like [K04433; EC 2.7.12.2]
- 104504434: LOW QUALITY PROTEIN: dual specificity mitogen-activated protein kinase kinase 4-like [K04430; EC 2.7.12.2]
- MAPK12 (104503098): mitogen-activated protein kinase 12 [K04441; EC 2.7.11.24]
- 104503884: mitogen-activated protein kinase 11-like [K04441; EC 2.7.11.24]
- 104506264: mitogen-activated protein kinase 14-like [K04441; EC 2.7.11.24]
- MAPK13 (104511199): mitogen-activated protein kinase 13 [K04441; EC 2.7.11.24]
- 104509339: mitogen-activated protein kinase 10 [K04440; EC 2.7.11.24]
- MAPK9 (104514674): mitogen-activated protein kinase 9 isoform X1 [K04440; EC 2.7.11.24]
- JUN (104505549): transcription factor AP-1 [K04448]
- 104509934: interleukin-1 beta-like [K04519]
- IL6 (104517166): LOW QUALITY PROTEIN: interleukin-6 [K05405]
- IL12A (104505612): interleukin-12 subunit alpha [K05406]
- IL12B (104509798): interleukin-12 subunit beta [K05425]
- 104510207: interleukin-8 [K10030]
- 104510208: interleukin-8-like [K10030]
- 104510209: interleukin-8-like [K10030]
- 104510464: growth-regulated alpha protein-like [K10030]
- CCL5 (104506244): C-C motif chemokine 5 [K12499]
- 104506242: C-C motif chemokine 4 homolog [K12964]
- 104506243: C-C motif chemokine 4-like [K12964]
- TICAM2 (104506277): LOW QUALITY PROTEIN: TIR domain-containing adapter molecule 2 [K05409]
- TICAM1 (104516475): LOW QUALITY PROTEIN: TIR domain-containing adapter molecule 1 [K05842]
- RIPK1 (104509055): receptor-interacting serine/threonine-protein kinase 1 [K02861; EC 2.7.11.1]
- SPP1 (104511891): osteopontin [K06250]
- TBK1 (104503497): serine/threonine-protein kinase TBK1 [K05410; EC 2.7.11.10]
- TRAF3 (104510698): TNF receptor-associated factor 3 isoform X1 [K03174]
- 104516042: T-lymphocyte activation antigen CD80-like [K05412]
- 104505288: T-lymphocyte activation antigen CD86-like [K05413]
- 104517087: interferon kappa-like [K05414]
- 104511443: LOW QUALITY PROTEIN: interferon-like [K05415]
- IFNAR1 (104515124): interferon alpha/beta receptor 1 [K05130]
- IFNAR2 (104505230): interferon alpha/beta receptor 2 [K05131]
- JAK1 (104512937): tyrosine-protein kinase JAK1 [K11217; EC 2.7.10.2]
- STAT1 (104508311): signal transducer and activator of transcription 1-alpha/beta isoform X1 [K11220]
